EMBL GEMs Devosia riboflavina IFO13584: Valine, leucine, and isoleucine metabolism
Organism: Devosia riboflavina IFO13584
19 reactions and 16 genes.
The model file names no subsystems; reactions are grouped by the subsystem or pathway that their identifiers have in BiGG, VMH, KEGG or MetaCyc, so a group may be only a fragment of its pathway.

reaction | equation | compartment | EC | gene rule | PMID
3-hydroxyisobutyryl-CoA hydrolase | H2O + (S)-3-Hydroxyisobutyryl-CoA -> CoA + H+ + 3-Hydroxy-2-methylpropanoate | cytosol | 3.1.2.4 | - | -
3-hydroxyisobutyrate dehydrogenase | NAD+ + 3-Hydroxy-2-methylpropanoate -> H+ + NADH + (S)-Methylmalonate semialdehyde | cytosol | 1.1.1.35 | - | -
Acetolactate synthase | H+ + 2 Pyruvate -> (S)-2-Acetolactate + CO2 | cytosol | 2.2.1.6 | WP_035087177.1 and WP_035087179.1 | -
Ketol-acid reductoisomerase (2,3-dihydroxy-3-methylbutanoate) | (R)-2,3-Dihydroxy-3-methylbutanoate + NADP+ <-> (S)-2-Acetolactate + H+ + NADPH | cytosol | 1.1.1.86 | WP_035087152.1 | -
Acyl CoA dehydrogenase  isobutyryl CoA | O2 + 2 Isobutyryl-CoA -> 2 H2O + 2 2-Methylprop-2-enoyl-CoA | cytosol | 1.3.99.2 | WP_035086117.1 | -
Dihydroxy-acid dehydratase (2,3-dihydroxy-3-methylbutanoate) | (R)-2,3-Dihydroxy-3-methylbutanoate -> 3-Methyl-2-oxobutanoate + H2O | cytosol | 4.2.1.9 | WP_035077865.1 or WP_035078363.1 or WP_035085325.1 or WP_084587734.1 | -
2-isopropylmalate synthase | 3-Methyl-2-oxobutanoate + Acetyl-CoA + H2O -> 3-Carboxy-3-hydroxy-4-methylpentanoate + CoA + H+ | cytosol | 2.3.3.13 | WP_035086556.1 or WP_035087147.1 | -
2-isopropylmalate hydratase | 2-Isopropylmaleate + H2O <-> 3-Carboxy-3-hydroxy-4-methylpentanoate | cytosol | 4.2.1.33 | WP_035084959.1 or (WP_035084927.1 and WP_035084959.1) | -
Valine transaminase | 2-Oxoglutarate + L-Valine <-> 3-Methyl-2-oxobutanoate + L-Glutamate | cytosol | 2.6.1.6 | WP_035080476.1 or WP_035084001.1 | -
Isoleucine transaminase | 2-Oxoglutarate + L-Isoleucine <-> (S)-3-Methyl-2-oxopentanoate + L-Glutamate | cytosol | 2.6.1.42 | WP_035080476.1 | -
Leucine transaminase | 2-Oxoglutarate + L-Leucine <-> 4-Methyl-2-oxopentanoate + L-Glutamate | cytosol | 2.6.1.67 | WP_035084001.1 | -
Leucine transaminase (irreversible) | 4-Methyl-2-oxopentanoate + L-Glutamate -> 2-Oxoglutarate + L-Leucine | cytosol | 2.6.1.67 | WP_035080476.1 | -
3-isopropylmalate dehydrogenase | 3-Carboxy-2-hydroxy-4-methylpentanoate + NAD+ -> 3-Carboxy-4-methyl-2-oxopentanoate + H+ + NADH | cytosol | 1.1.1.85 | WP_035084932.1 | -
2-Oxo-4-methyl-3-carboxypentanoate decarboxylation | 3-Carboxy-4-methyl-2-oxopentanoate + H+ -> 4-Methyl-2-oxopentanoate + CO2 | cytosol | 1.1.1.85 | none (spontaneous) | -
3-isopropylmalate dehydratase | 3-Carboxy-2-hydroxy-4-methylpentanoate <-> 2-Isopropylmaleate + H2O | cytosol | 4.2.1.33 | WP_035084959.1 or (WP_035084927.1 and WP_035084959.1) | -
L-threonine deaminase | L-Threonine -> 2-Oxobutanoate + Ammonium | cytosol | 4.3.1.19 | WP_035077938.1 | -
2-aceto-2-hydroxybutanoate synthase | 2-Oxobutanoate + H+ + Pyruvate -> (S)-2-Aceto-2-hydroxybutanoate + CO2 | cytosol | 2.2.1.6 | WP_035087177.1 and WP_035087179.1 | -
Ketol-acid reductoisomerase (2-Acetolactate) | (S)-2-Aceto-2-hydroxybutanoate + H+ + NADPH <-> (R)-2,3-Dihydroxy-3-methylpentanoate + NADP+ | cytosol | 1.1.1.86 | WP_035087152.1 | -
Dihydroxy-acid dehydratase (2,3-dihydroxy-3-methylpentanoate) | (R)-2,3-Dihydroxy-3-methylpentanoate -> (S)-3-Methyl-2-oxopentanoate + H2O | cytosol | 4.2.1.9 | WP_035077865.1 or WP_035078363.1 or WP_035085325.1 or WP_084587734.1 | -